Organism: Szabonella alba. Proteins placed by automatic annotation (unreviewed entries).

Sub-pathway: glutathione from L-cysteine and L-glutamate
Step 2 of 2: glutathione synthase (EC 6.3.2.3). Genes: gshB (JL811_02160, A0A8K0V604)
  gamma-L-glutamyl-L-cysteine + glycine + ATP = glutathione + ADP + phosphate + H(+) [RHEA:13557]

Pathway: glutathione biosynthesis (sulfur metabolism) in Szabonella alba.
